EMBL GEMs Thiohalomonas denitrificans HLD2, a genome-scale metabolic model of Thiohalomonas denitrificans HLD2: subsystems with one or two reactions
The model file names no subsystems; reactions are grouped by the subsystem or pathway that their identifiers have in BiGG, VMH, KEGG or MetaCyc, so a group may be only a fragment of its pathway.

Urea cycle and metabolism of amino groups
1. 4-Aminobutyraldehyde:NAD+ oxidoreductase (4ABUTD), EC 1.2.1.3
   4-Aminobutanal + H2O + Nicotinamide adenine dinucleotide phosphate => 4-Aminobutanoate + 2 H+ + Nicotinamide adenine dinucleotide phosphate - reduced  (cytosol)

Tyrosine metabolism
1. 5 carboxymethyl 2 hydroxymuconate delta isomerase (5CM2HMUDI), EC 5.3.3.10
   5-Carboxymethyl-2-hydroxymuconate => 5-Carboxy-2-oxohept-3-enedioate  (cytosol)

Lipids
1. Acetyl CoA C acyltransferase  decanoyl CoA (ACACT5r_1), EC 2.3.1.16
   Acetyl-CoA + Decanoyl CoA <=> 3-Oxododecanoyl-CoA + Coenzyme A  (cytosol)
2. Acyl CoA dehydrogenase  decanoyl CoA (ACOAD4_1), EC 1.1.1, 1.3.99.3
   Nicotinamide adenine dinucleotide + Decanoyl CoA <=> Trans-Dec-2-enoyl-CoA + H+ + Nicotinamide adenine dinucleotide - reduced  (cytosol)

Aminosugars metabolism
1. Phosphoacetylglucosamine mutase (ACGAMPM), EC 5.4.2.3
   N-Acetyl-D-glucosamine 6-phosphate <=> N-Acetyl-D-glucosamine 1-phosphate  (cytosol)
   Genes: WP_092994094.1

Nucleotide Metabolism
1. Adenylate kinase (Inorganic triphosphate) (ADK2), EC 2.7.4.3
   AMP + Inorganic triphosphate <=> ADP + Diphosphate  (cytosol)
   Genes: WP_092994744.1
2. 5-Methylcytosine aminohydrolase (MCSNAH), EC 3.5.4.1
   H+ + H2O + 5-Methylcytosine <=> Ammonium + Thymine  (cytosol)
   Genes: WP_092992262.1

Purine synthesis
1. Adenosine kinase (ADNK3)
   Adenosine + GTP => AMP + GDP + H+  (cytosol)
   Genes: WP_092995339.1
2. Adenosine kinase (ADNK4)
   Adenosine + DGTP => AMP + DGDP + H+  (cytosol)
   Genes: WP_092995339.1

Thiamine metabolism
1. 4 amino 5 hydroxymethyl 2 methylpyrimidine synthetase (AHMMPS)
   5-amino-1-(5-phospho-D-ribosyl)imidazole + 2 H+ => 4-Amino-5-hydroxymethyl-2-methylpyrimidine + Glycolaldehyde + Phosphate  (cytosol)

IMP Biosynthesis
1. Phosphoribosylaminoimidazole carboxylase (AIRCr), EC 4.1.1.21
   5-amino-1-(5-phospho-D-ribosyl)imidazole + CO2 <=> 5-amino-1-(5-phospho-D-ribosyl)imidazole-4-carboxylate + H+  (cytosol)
   Genes: WP_092993648.1 and WP_092993651.1

Stickland Reaction
1. D-alanine transaminase (ALATA_D), EC 2.6.1.21
   2-Oxoglutarate + D-Alanine <=> D-Glutamate + Pyruvate  (cytosol)
   Genes: WP_092995059.1

Glycerolipid metabolism
1. Alcohol dehydrogenase  glycerol  NADP (ALCD19y), EC 1.1.1.72
   D-Glyceraldehyde + H+ + Nicotinamide adenine dinucleotide phosphate - reduced => Glycerol + Nicotinamide adenine dinucleotide phosphate  (cytosol)
   Genes: WP_092992592.1

Alternate Carbon and Nitrogen source, Amines and Polyamines Metabolism
1. Betaine-aldehyde dehydrogenase (BETALDHy), EC 1.2.1.8
   Betaine aldehyde + H2O + Nicotinamide adenine dinucleotide phosphate => Glycine betaine + 2 H+ + Nicotinamide adenine dinucleotide phosphate - reduced  (cytosol)
2. CHOLINE-SULFATASE-RXN (CHOLSH), EC 3.1.6.6
   H2O + Choline sulfate => Choline + H+ + Sulfate  (cytosol)

Other Amino Acid Metabolism
1. Choline dehydrogenase (CHOLD), EC 1.1.1.1
   Choline + Nicotinamide adenine dinucleotide => Betaine aldehyde + H+ + Nicotinamide adenine dinucleotide - reduced  (cytosol)
   Genes: WP_092996299.1
2. G glutamyltransferase (GTMLT), EC 2.3.2.2
   L-Alanine + Reduced glutathione => Cys-Gly + 5 L Glutamyl L alanine  (cytosol)
   Genes: WP_092993025.1

Transport, ABC system
1. Choline sulfate ABC transporter (CHOLSabc)
   ATP [cytosol] + H2O [cytosol] + Choline sulfate [periplasm] => ADP [cytosol] + H+ [cytosol] + Phosphate [cytosol] + Choline sulfate [cytosol]

Putative Transporters
1. Cyanate transport via proton symport (CYNTt2)
   Cyanate [extracellular space] + H+ [extracellular space] => Cyanate [cytosol] + H+ [cytosol]

Purine metabolism
1. Deoxyadenosine kinase (DADNK), EC 2.7.1.76
   ATP + Deoxyadenosine => ADP + DAMP + H+  (cytosol)
2. Deoxyguanosine kinase (DGNSK), EC 2.7.1.113, 2.7.1.145, 2.7.1.74
   ATP + Deoxyguanosine => ADP + DGMP + H+  (cytosol)
   Genes: WP_092993599.1

Riboflavin metabolism
1. GTP cyclohydrolase II (GTPCII)
   GTP + 3 H2O => Formate + 2 H+ + Diphosphate + 2 5 Diamino 6 hydroxy 4 5 phosphoribosylamino pyrimidine  (cytosol)
   Genes: WP_092993563.1
2. Diaminohydroxyphosphoribosylaminopyrimidine deaminase (DHPPDA)
   H+ + H2O + 2 5 Diamino 6 hydroxy 4 5 phosphoribosylamino pyrimidine => 5-Amino-6-(5'-phosphoribosylamino)uracil + Ammonium  (cytosol)
   Genes: WP_092994338.1

Fatty Acid Degradation
1. Fatty acid  CoA ligase  tetradecanoate (FACOAL140)
   ATP + Coenzyme A + Tetradecanoate (n-C14:0) => AMP + Diphosphate + Tetradecanoyl-CoA (n-C14:0CoA)  (cytosol)
   Genes: WP_092991919.1

Fatty Acid Metabolism
1. Fatty acid oxidation (octadecanoate) (FAO3)
   ATP + 9 Coenzyme A + 8 Flavin adenine dinucleotide oxidized + 8 H2O + 8 Nicotinamide adenine dinucleotide + Octadecanoate (n-C18:0) => 9 Acetyl-CoA + AMP + 8 Flavin adenine dinucleotide reduced + 8 H+ + 8 Nicotinamide adenine dinucleotide - reduced + Diphosphate  (cytosol)

Fructose and mannose metabolism
1. D Fructose 1 phosphate D glyceraldehyde 3 phosphate lyase (FBA2), EC 4.1.2.13
   D-Fructose 1-phosphate <=> Dihydroxyacetone phosphate + D-Glyceraldehyde  (cytosol)
   Genes: WP_092993656.1
2. Mannose 1 phosphate guanylyltransferase (MAN1PT), EC 2.7.7.13
   GTP + H+ + D-Mannose 1-phosphate => GDP-D-mannose + Diphosphate  (cytosol)
   Genes: WP_092995176.1

Wood Ljungadhl Pathway
1. Formate Dehydrogenase(Ferredoxin dependent) (FDH7)
   CO2 + H+ + Ferredoxin (reduced form 4:2) => Formate + Ferredoxin (oxidized form 4:2)  (cytosol)
   Genes: WP_092995703.1

Membrane Metabolism
1. GGLUCT2
   5 L Glutamyl L alanine => L-Alanine + 5-Oxoproline  (cytosol)

Glyoxylate and dicarboxylate metabolism
1. Glycolate oxidase (GLYCTO1), EC 1.1.3.15
   Glycolate + O2 => Glyoxylate + Hydrogen peroxide  (cytosol)
   Genes: WP_092996548.1 or WP_092997533.1 or (WP_092996533.1 and WP_092996536.1 and WP_092996539.1)
2. Serine-glyoxilate aminotransferase (SPT_syn), EC 2.6.1.45
   Glyoxylate + L-Serine <=> Glycine + Hydroxypyruvate  (cytosol)

Calvin cycle/Pentose phosphate pathway
1. Glyoxalase I; Ni-dependent (GLYOX_1), EC 4.4.1.5
   (R)-S-Lactoylglutathione <=> Reduced glutathione + Methylglyoxal  (cytosol)
   Genes: WP_092997209.1
2. Phosphoribulokinase (PRUK), EC 2.7.1.19
   ATP + D-Ribulose 5-phosphate => ADP + H+ + D-Ribulose 1,5-bisphosphate  (cytosol)

Butanoate metabolism
1. HCO3 equilibration reaction (HCO3E), EC 4.2.1.1
   CO2 + H2O <=> H+ + Bicarbonate  (cytosol)
   Genes: WP_092997130.1 (can also be spontaneous)

Channel-type facilitator
1. Potassium transport out via proton antiport (Kt3r)
   Potassium [cytosol] + H+ [extracellular space] => H+ [cytosol] + Potassium [extracellular space]
   Genes: WP_092994200.1 or WP_092994205.1 or WP_092994208.1 or WP_092994392.1 or WP_092994395.1

Starch and sucrose metabolism
1. Alpha glucosidase (MALT), EC 3.2.1.20
   H2O + Maltose => 2 D-Glucose  (cytosol)
   Genes: WP_092993639.1
2. Maltose phosphorylase (MPL), EC 2.4.1.8
   Maltose + Phosphate => D-Glucose + Beta D Glucose 1 phosphate  (cytosol)
   Genes: WP_092993668.1

Polyprenyl Metabolism
1. 2C-methyl-D-erythritol 2,4 cyclodiphosphate dehydratase (MECDPDH)
   2-C-methyl-D-erythritol 2,4-cyclodiphosphate + H+ => 1-hydroxy-2-methyl-2-(E)-butenyl 4-diphosphate + H2O  (cytosol)
   Genes: WP_092993773.1

Photosynthesis
1. Mehler reaction (MEHLER), EC 1.6.3.2
   H+ + Nicotinamide adenine dinucleotide phosphate - reduced + 0.5 O2 => H2O + Nicotinamide adenine dinucleotide phosphate  (cytosol)
   Genes: WP_092997047.1

Inositol phosphate metabolism
1. Myo Inositol 1 phosphate synthase (MI1PS), EC 5.5.1.4
   D-Glucose 6-phosphate => 1D-myo-Inositol 1-phosphate  (cytosol)
   Genes: WP_092996233.1 or WP_092998117.1

Nicotinate and nicotinamide metabolism
1. NAPRTase (NAPRT), EC 2.4.2.11
   H+ + Nicotinate + 5-Phospho-alpha-D-ribose 1-diphosphate => Nicotinate D-ribonucleotide + Diphosphate  (cytosol)
   Genes: WP_092991392.1

Other
1. Ammomnium proton dissociation (NH3c)
   H+ + Ammonia <=> Ammonium  (cytosol)
   Genes: none (spontaneous)

Biomass and maintenance functions
1. Nucleoside-triphosphatase (ATP) (NTP1), EC 3.6.4.9
   ATP + H2O => ADP + H+ + Phosphate  (cytosol)
   Genes: WP_092991648.1 or WP_092991665.1 or WP_092993753.1 or WP_092994276.1
2. ATP maintenance requirement (ATPM), EC 3.6.1.15, 3.6.1.3, 3.6.1.5
   ATP + H2O => ADP + H+ + Phosphate  (cytosol)
   Genes: none (spontaneous)

Nitrite metabolism
1. NTRARz
   Nitrate + Reduced thioredoxin => H2O + Nitrite + Oxidized thioredoxin  (cytosol)
   Genes: WP_092992490.1

Arabinogalactan biosynthesis
1. Rhamnosyltransferase (LPS O16 antigen biosynthesis) (O16RHAT)
   DTDP-L-rhamnose + Undecaprenyl diphospho N-acetyl-glucosamine => DTDP + H+ + Rhamanosyl-N-acetylglucosamyl-undecaprenyl diphosphate  (cytosol)
   Genes: WP_092999019.1

Glutathione metabolism
1. 5-Oxoproline amidohydrolase (ATP-hydrolysing) (ir) (OPAH), EC 3.5.2.9
   ATP + 2 H2O + 5-Oxoproline => ADP + L-Glutamate + H+ + Phosphate  (cytosol)
   Genes: WP_092993007.1 or WP_092994465.1

TCA cycle
1. Pyruvate carboxylase (PC), EC 6.4.1.1
   ATP + Bicarbonate + Pyruvate => ADP + H+ + Oxaloacetate + Phosphate  (cytosol)
   Genes: WP_092995510.1
2. Pyruvate dehydrogenase (dihydrolipoamide dehydrogenase) reversible (PDHcr), EC 1.8.1.4
   Nicotinamide adenine dinucleotide + Dihydrolipoamide => H+ + Nicotinamide adenine dinucleotide - reduced + Lipoamide  (cytosol)
   Genes: WP_092994618.1

Gluconeogenesis
1. Pyruvate dehydrogenase (lipoamide) (PDHa), EC 1.2.4.1
   H+ + Pyruvate + Lipoamide => CO2 + S-Acetyldihydrolipoamide  (cytosol)
   Genes: WP_092994418.1
2. Pyruvate dehydrogenase (dihydrolipoamide) reversible (PDHbr), EC 2.3.1.12
   Coenzyme A + S-Acetyldihydrolipoamide <=> Acetyl-CoA + Dihydrolipoamide  (cytosol)
   Genes: WP_092994416.1 or WP_092994716.1

Respiration
1. Polyphosphate kinase (PPK2r)
   ATP + Diphosphate => ADP + Inorganic triphosphate  (cytosol)
   Genes: WP_092992450.1 or WP_092992486.1
2. Polyphosphate kinase (PPKr)
   ATP + Phosphate => ADP + Diphosphate  (cytosol)
   Genes: WP_092992450.1

Redox Metabolism
1. Peroxidase (multiple substrates) (PRDX), EC 1.11.1.7
   Hydrogen peroxide + Methanol => Formaldehyde + 2 H2O  (cytosol)
   Genes: WP_092993692.1

Carbon fixation
1. Ribulose-bisphosphate carboxylase (RBCh), EC 4.1.1.39
   O2 + D-Ribulose 1,5-bisphosphate => 2-Phosphoglycolate + 3-Phospho-D-glycerate + 2 H+  (cytosol)
   Genes: WP_092996755.1 and WP_092996758.1

Pentose and glucuronate interconversions
1. RBK Dr (RBK_Dr), EC 2.7.1.16, 2.7.1.47
   ATP + D-Ribulose => ADP + H+ + D-Ribulose 5-phosphate  (cytosol)

Glycine, serine and threonine metabolism
1. SER AL (SER_AL), EC 4.3.1.19
   L-Serine => H+ + Pyruvate + Ammonia  (cytosol)
   Genes: WP_092996360.1

Cofactor Metabolism
1. SHCHF2
   Fe2+ + Sirohydrochlorin 2 => 2 H+ + Siroheme  (cytosol)
   Genes: WP_092992321.1

Glycogen and sucrose metabolism
1. Sucrose phosphate synthase (SPS), EC 2.4.1.14
   D-Fructose 6-phosphate + UDPglucose => H+ + Sucrose 6-phosphate + UDP  (cytosol)
   Genes: WP_092991722.1
2. Sucrose-phosphate phosphatase (SPP), EC 3.1.3.24
   H2O + Sucrose 6-phosphate => Phosphate + Sucrose  (cytosol)
   Genes: WP_092998214.1

Oxidoreduction of electron transfer metabolites
1. Succinyl-coA reductase (NADPH) (SSCOARy), EC 1.2.1.76
   H+ + Nicotinamide adenine dinucleotide phosphate - reduced + Succinyl-CoA <=> Coenzyme A + Nicotinamide adenine dinucleotide phosphate + Succinic semialdehyde  (cytosol)
   Genes: WP_092993135.1

SUCC transport
1. Succinate transport via ABC system (SUCCabc)
   ATP [cytosol] + H2O [cytosol] + Succinate [extracellular space] => ADP [cytosol] + H+ [cytosol] + Phosphate [cytosol] + Succinate [cytosol]
   Genes: WP_092998345.1

Cofactor and Prosthetic Group Metabolism
1. Hydrogen peroxide reductase (thioredoxin) (THIORDXi), EC 1.11.1.16
   Hydrogen peroxide + Reduced thioredoxin => 2 H2O + Oxidized thioredoxin  (cytosol)
   Genes: (WP_092991851.1 and WP_092993449.1) or (WP_092993449.1 and WP_092998367.1) or (WP_092993449.1 and WP_092998624.1)

Tryptophan metabolism
1. Tryptophan transaminase (TRPTA), EC 2.6.1.27
   2-Oxoglutarate + L-Tryptophan <=> L-Glutamate + Indolepyruvate  (cytosol)
   Genes: WP_092993282.1

Sulfur metabolism
1. Thiosulfate Reductase (TSULR3e), EC 2.8.1.3
   2 Reduced glutathione + Thiosulfate <=> Oxidized glutathione + Hydrogen sulfide + Sulfite  (cytosol)